Myo-inositol degradation into D-glucuronate in Mytilus galloprovincialis

Class: Polyol metabolism. Proteins placed by automatic annotation (unreviewed entries).

Sub-pathway: D-glucuronate from myo-inositol
Step 1 of 1: inositol oxygenase (EC 1.13.99.1). Genes: MGAL_10B067265 (A0A8B6CIB1)
  myo-inositol + O2 = D-glucuronate + H2O + H(+) [RHEA:23696]
